One subsystem of 1288410.14 (emmamglass/ProbioticsAndWomensHealth), a genome-scale metabolic model of Pseudomonas guariconensis: 29 reactions and 48 genes.
The model file names no subsystems; reactions are grouped by the subsystem or pathway that their identifiers have in BiGG, VMH, KEGG or MetaCyc, so a group may be only a fragment of its pathway.
The model names genes by KEGG entries, such as psec:CCOS191_3987. These are probably homologs, not this organism's own genes.

1. L-Cystine L-Cysteine-Lyase (Deaminating), EC 4.4.1.1, 4.4.1.8
   L-Cystine + H2O <-> Thiocysteine + NH3 + Pyruvate  (cytosol)
   Genes: psec:CCOS191_3987 or ppj:RK21_02436

2. 3-Mercaptopyruvate:cyanide sulfurtransferase, EC 2.8.1.2
   Mercaptopyruvate + Sulfite <-> Pyruvate + H2S2O3  (cytosol)
   Genes: frc:KX01_414 or bri:FDF13_08965 or ppt:PPS_4963 or pen:PSEEN4960

3. L-cysteate bisulfite-lyase (deaminating), EC 4.4.1.25
   L-Cysteate + H2O <-> NH3 + Pyruvate + Sulfite  (cytosol)
   Genes: jag:GJA_4883

4. O3-Acetyl-L-serine acetate-lyase (adding hydrogen sulfide), EC 2.5.1.47, 2.5.1.48
   H2S2O3 + O-Acetyl-L-serine <-> S-sulfocysteine + Acetate + H+  (cytosol)
   Genes: ppg:PputGB1_1255

5. L-Serine hydro-lyase (deaminating), EC 4.3.1.17
   L-Serine <-> Dehydroalanine + H2O  (cytosol)
   Genes: psv:PVLB_10895 or ppuh:B479_01920 or psec:CCOS191_2831 or pen:PSEEN4437

6. 5-Methylthio-5-deoxy-D-ribose-1-phosphate ketol-isomerase, EC 5.3.1.23
   methylthioribose-1-phosphate <-> methylthioribulose-1-phosphate  (cytosol)
   Genes: pmon:X969_04960

7. Homoserine O-Succinyltransferase, EC 2.3.1.46
   Succinyl-CoA + L-Homoserine -> O-Succinyl-L-homoserine + CoA  (cytosol)
   Genes: ppu:PP_5097 or tat:KUM_1209

8. Acetyl-CoA:L-homoserine O-acetyltransferase, EC 2.3.1.31
   Acetyl-CoA + L-Homoserine -> O-Acetyl-L-homoserine + CoA  (cytosol)
   Genes: ppu:PP_5097 or tat:KUM_1209

9. O-Acetyl-L-Homoserine:Hydrogen Sulfide S-(3-Amino-3-Carboxypropyl)Transferase, EC 2.5.1.49, 4.2.99.10
   H2S + O-Acetyl-L-homoserine -> Acetate + Homocysteine  (cytosol)
   Genes: ppu:PP_2528

10. 5-Methyltetrahydropteroyltriglutamate---Homocysteine S-Methyltransferase, EC 2.1.1.14
   Homocysteine + 5-Methyltetrahydropteroyltri-L-glutamate -> Tetrahydropteroyltri-L-glutamate + L-Methionine  (cytosol)
   Genes: gry:D7I44_01340 or pen:PSEEN4639

11. 2-keto-4-methylthiobutyrate transamination, EC 2.6.1.5, 2.6.1.57
   4-methylthio 2-oxobutyrate + L-Glutamate <-> L-Methionine + 2-Oxoglutarate  (cytosol)
   Genes: pmos:O165_008700 or ppt:PPS_1561

12. L-Cysteate:2-oxoglutarate aminotransferase, EC 2.6.1.1
   2-Oxoglutarate + L-Cysteate <-> L-Glutamate + 3-Sulfopyruvate  (cytosol)
   Genes: tro:trd_A0452 or pen:PSEEN3894

13. 3-Sulfino-L-Alanine:2-Oxoglutarate Aminotransferase, EC 2.6.1.1
   3-Sulfinoalanine + 2-Oxoglutarate <-> 3-Sulfinopyruvate + L-Glutamate  (cytosol)
   Genes: tro:trd_A0452 or pen:PSEEN3894

14. CGT, EC 2.6.1.1, 2.6.1.3
   L-Glutamate + Mercaptopyruvate <-> 2-Oxoglutarate + L-Cysteine  (cytosol)
   Genes: tro:trd_A0452 or pen:PSEEN3894

15. L-Cysteine Hydrogen-Sulfide-Lyase (Deaminating; Pyruvate-Forming), EC 4.1.99.1, 4.4.1.1, 4.4.1.28
   L-Cysteine + H2O -> H2S + NH3 + Pyruvate + H+  (cytosol)
   Genes: psec:CCOS191_3987 or ppj:RK21_02436

16. Cysteine Synthase, EC 2.5.1.47, 2.5.1.65
   H2S + O-Acetyl-L-serine -> Acetate + L-Cysteine  (cytosol)
   Genes: daa:AKL17_0092 or pfla:Pflav_073950 or ppw:PputW619_3871

17. (R)-2-hydroxyacid:NAD+ oxidoreductase, EC 1.1.1.272, 1.1.1.337
   (2R)-3-Sulfolactate + NAD <-> 3-Sulfopyruvate + NADH + H+  (cytosol)
   Genes: palk:PSAKL28_22680

18. L-Methionine methanethiol-lyase (deaminating), EC 4.4.1.11
   H2O + L-Methionine -> MTTL + NH3 + 2-Oxobutyrate  (cytosol)
   Genes: pen:PSEEN4515 or cbi:CLJ_B0032

19. 5-Methyltetrahydrofolate:L-homocysteine S-methyltransferase, EC 2.1.1.13
   Homocysteine + 5-Methyltetrahydrofolate <-> L-Methionine + Tetrahydrofolate  (cytosol)
   Genes: daa:AKL17_2636 or psv:PVLB_14810

20. L-methionine:oxidized-thioredoxin S-oxidoreductase, EC 1.8.4.13, 1.8.4.14
   H2O + L-Methionine + trdox <-> L-Methionine S-oxide + trdrd  (cytosol)
   Genes: psv:PVLB_07000

21. Methionine Adenosyltransferase, EC 2.5.1.6
   H2O + ATP + L-Methionine -> Phosphate + PPi + S-Adenosyl-L-methionine + H+  (cytosol)
   Genes: pen:PSEEN5026

22. DNA (cytosine-5-)-methyltransferase, EC 2.1.1.37
   DNA cytosine + S-Adenosyl-L-methionine <-> DNA 5-methylcytosine + S-Adenosyl-homocysteine + H+  (cytosol)
   Genes: psw:LK03_13830 or pfe:PSF113_4279 or psw:LK03_13210 or ppx:T1E_1396 or ppu:PP_3912 or plh:VT85_23895

23. ADENOSYLHOMOCYSTEINASE-RXN, EC 3.3.1.1
   H2O + S-Adenosyl-homocysteine <-> Homocysteine + Adenosine  (cytosol)
   Genes: pen:PSEEN5037

24. Serine Acetyltransferase, EC 2.3.1.30
   Acetyl-CoA + L-Serine <-> O-Acetyl-L-serine + CoA  (cytosol)
   Genes: kuy:FY550_03485 or psec:CCOS191_5106 or ppt:PPS_2791 or ppf:Pput_0870

25. Beta-cystathionase, EC 4.4.1.8
   (2R)-2-azaniumyl-4-{[(2R)-2-azaniumyl-2-carboxylatoethyl]sulfanyl}butanoate + H2O -> NH3 + Pyruvate + Homocysteine  (cytosol)
   Genes: ppj:RK21_02436

26. S-Methyl-5'-Thioadenosine:Phosphate S-Methyl-5-Thio-Alpha-D-Ribosyl-Transferase, EC 2.4.2.28
   methylthioribose-1-phosphate + Adenine -> 5-Methylthioadenosine + Phosphate  (cytosol)
   Genes: thef:E1B22_09150 or tmr:Tmar_1098

27. Putrescine Aminopropyltransferase, EC 2.5.1.16
   S-Adenosylmethioninamine + Putrescine <-> H+ + 5-Methylthioadenosine + Spermidine  (cytosol)
   Genes: pdr:H681_12175 or enm:EBS_0672

28. S-Adenosylmethioninamine:Spermidine 3-Aminopropyltransferase, EC 2.5.1.16, 2.5.1.22
   Spermine + H+ + 5-Methylthioadenosine <-> Spermidine + S-Adenosylmethioninamine  (cytosol)
   Genes: pdr:H681_12175 or enm:EBS_0672

29. 1,2-Dihydroxy-5-(Methylthio)Pent-1-En-3-One:Oxygen Oxidoreductase, EC 1.13.11.54
   1,2-dihydroxy-3-keto-5-methylthiopentene + O2 -> Formate + 2 H+ + 4-methylthio 2-oxobutyrate  (cytosol)
   Genes: psec:CCOS191_3841

Subsystem: Cysteine and methionine metabolism